Protein homeostasis > autophagy > phagophore expansion > membrane shuttling > ATG9-2-18 membrane-recruiting complex > component ATG2
Olea europaea, MapMan bin assignment (PLAZA 5.0)

Identifier: 19.3.3.5.1.2
Parent bin: Protein homeostasis > autophagy > phagophore expansion > membrane shuttling > ATG9-2-18 membrane-recruiting complex

Genes assigned to this bin (3):
- Oeu025573.1
- Oeu025571.1
- Oeu003689.1
